Organism: Phyllostachys edulis
Source: MapMan bin assignment (PLAZA 5.0)

Genes assigned to this bin (2):
- PH02Gene17390
- PH02Gene45024

MapMan bin: Protein biosynthesis > ribosome biogenesis > large ribosomal subunit (LSU) > LSU processome > pre-60S ribosomal subunit nuclear assembly > assembly factor (SMO4)
Identifier: 17.1.2.2.1.8
Parent bin: Protein biosynthesis > ribosome biogenesis > large ribosomal subunit (LSU) > LSU processome > pre-60S ribosomal subunit nuclear assembly
